Organism: Manihot esculenta
Source: PlantRegMap
Method: promoter motif matches that lie in conserved elements or pass the FunTFBS conservation filter

Targets with a functional binding site (FunTFBS) (5):
Manes.02G040000, Manes.04G008400, Manes.04G156200, Manes.08G008400, Manes.09G153100

Targets with a motif in a conserved element (37):
Manes.01G028300, Manes.15G109900, Manes.04G015600, Manes.03G065400, Manes.02G107200, Manes.16G034000, Manes.02G002200, Manes.13G075100, Manes.02G138000, Manes.05G056500, Manes.01G002600, Manes.05G013500, Manes.10G133700, Manes.02G008000, Manes.02G004700, Manes.01G215700, Manes.04G066400, Manes.05G204500, Manes.01G211200, Manes.01G050400, Manes.10G019700, Manes.09G160400, Manes.01G271100, Manes.04G101700, Manes.07G086300,
Manes.09G057500, Manes.11G094700, Manes.01G248900, Manes.04G087000, Manes.02G194800, Manes.02G137900, Manes.18G103600, Manes.14G026100, Manes.12G023800, Manes.18G126900, Manes.08G081900, Manes.11G139700

Regulon: Manes.01G226200 targets
